AGORA2 Streptococcus massiliensis DSM 18628: Pyruvate metabolism
Organism: Streptococcus massiliensis DSM 18628
14 reactions and 29 genes.

- Acetaldehyde + Coenzyme A + Nicotinamide adenine dinucleotide <=> Acetyl-CoA + proton + Nicotinamide adenine dinucleotide - reduced in the cytosol. acetaldehyde dehydrogenase (acetylating) (EC 1.2.1.10), encoded by A3I3_RS0108310. MetaNetX MNXR353.
- Acetyl-CoA + Carboxybiotin-carboxyl-carrier protein => Holocarboxylase (biotin covalent bound to Lys residue of apoC) + Malonyl-CoA in the cytosol. Acetyl-CoA:carbon-dioxide ligase (ADP-forming) (EC 6.4.1.2), encoded by A3I3_RS0102400 and A3I3_RS0102405. MetaNetX MNXR48676.
- Acetyl-CoA + Carbon dioxide + Reduced ferredoxin <=> Coenzyme A + Oxidized ferredoxin + proton + Pyruvate in the cytosol. Pyruvate-flavodoxin oxidoreductase (EC 1.2.7.-) (EC 1.2.7.1), encoded by A3I3_RS10270. MetaNetX MNXR84837.
- Coenzyme A + Pyruvate => Acetyl-CoA + Formate in the cytosol. pyruvate formate lyase (EC 2.3.1.54), encoded by (A3I3_RS0108095 or A3I3_RS0105010 or A3I3_RS0107795) or (A3I3_RS0108100 or A3I3_RS0104865 or A3I3_RS0105040). MetaNetX MNXR4175.
- Acetyl-CoA + hydrogenphosphate <=> Acetyl phosphate + Coenzyme A in the cytosol. phosphotransacetylase (EC 2.3.1.8), encoded by A3I3_RS0102800. MetaNetX MNXR4502.
- Acetate + ATP <=> Acetyl phosphate + ADP in the cytosol. acetate kinase (EC 2.7.2.1), encoded by A3I3_RS0104355 or A3I3_RS0103635. MetaNetX MNXR390.
- D-Glyceraldehyde + proton + Nicotinamide adenine dinucleotide - reduced <=> Glycerol + Nicotinamide adenine dinucleotide in the cytosol. alcohol dehydrogenase (glycerol) (EC 1.1.1.1), encoded by A3I3_RS0100450 or A3I3_RS0100700 or A3I3_RS0103385 or A3I3_RS0108640 or A3I3_RS0101855 or A3I3_RS10350 or A3I3_RS10195 or A3I3_RS0108310 or A3I3_RS0104330 or A3I3_RS10345. MetaNetX MNXR68334.
- 2 Ferricytochrome c + L-lactate => 2 Ferrocytochrome C + 2 proton + Pyruvate in the cytosol. L-Lactate dehydrogenase, irreversible, encoded by A3I3_RS0102730.
- L-lactate + Ubiquinone-8 => Pyruvate + Ubiquinol-8 in the cytosol. L-Lactate dehydrogenase (ubiquinone) (EC 1.1.2.3), encoded by A3I3_RS0102730. MetaNetX MNXR55668.
- L-lactate + Menaquinone 8 => Menaquinol 8 + Pyruvate in the cytosol. L-Lactate dehydrogenase (menaquinone) (EC 1.1.2.3), encoded by A3I3_RS0102730. MetaNetX MNXR69304.
- proton + Oxaloacetate + hydrogenphosphate <=> Carbon dioxide + Water + Phosphoenolpyruvate in the cytosol. phosphoenolpyruvate carboxylase, reversible (EC 4.1.1.31), encoded by A3I3_RS0107115. MetaNetX MNXR4381.
- glycerone + Phosphoenolpyruvate => Dihydroxyacetone phosphate + Pyruvate in the cytosol. Dihydroxyacetone phosphotransferase (EC 2.7.1.121), encoded by A3I3_RS0107435 or A3I3_RS0107435 or A3I3_RS0107430 or A3I3_RS0107425. MetaNetX MNXR1539.
- Water + (R)-S-lactoylglutathionate(1-) => Reduced glutathione + proton + D-lactate in the cytosol. Hydroxyacylglutathione Hydrolase (EC 3.1.2.6), encoded by A3I3_RS0108055. Rhea 25248; KEGG R01736; MetaNetX MNXR100353.
- Reduced glutathione + methylglyoxal => (R)-S-lactoylglutathionate(1-) in the cytosol. Lactoylglutathione Lyase (EC 4.4.1.5), encoded by A3I3_RS0106455. Rhea 19072; KEGG R02530; MetaNetX MNXR100355.